TRNA-queuosine biosynthesis in Winkia neuii

Class: tRNA modification. Proteins placed by automatic annotation (unreviewed entries).

Member: tRNA-guanosine(34) preQ1 transglycosylase (EC 2.4.2.29). Genes: tgt (CYJ19_08455, A0A2I1IKU3)
  7-aminomethyl-7-carbaguanine + guanosine(34) in tRNA = 7-aminomethyl-7-carbaguanosine(34) in tRNA + guanine [RHEA:24104]
